L-arginine biosynthesis I (via L-ornithine)

Organism: Pseudomonas fluorescens SBW25
Source: PFLU216595Cyc 22.5 (computationally predicted pathway/genome database)

Steps:
1. 2 ATP + L-glutamine + hydrogencarbonate + H2O => L-glutamate + carbamoyl phosphate + 2 ADP + phosphate + 2 H+ (EC 6.3.5.5; CARBPSYN-RXN)
   enzyme: carbamoyl phosphate synthase large subunit, encoded by carB (PFLU_RS25880)
   enzyme: carbamoyl-phosphate synthase small subunit, encoded by PFLU_RS25885
[L-ornithine biosynthesis I]
2. L-glutamate + acetyl-CoA => H+ + N-acetyl-L-glutamate + coenzyme A (EC 2.3.1.1; N-ACETYLTRANSFER-RXN)
   enzyme: bifunctional ornithine acetyltransferase/N-acetylglutamate synthase, encoded by PFLU_RS24175
   enzyme: N-acetylglutamate synthase, encoded by argA (PFLU_RS28855)
3. N-acetyl-L-glutamate + ATP => N-acetylglutamyl-phosphate + ADP (EC 2.7.2.8; ACETYLGLUTKIN-RXN)
   enzyme: acetylglutamate kinase, encoded by argB (PFLU_RS29470)
4. H+ + N-acetylglutamyl-phosphate + NADPH => N-acetyl-L-glutamate 5-semialdehyde + NADP+ + phosphate (EC 1.2.1.38; N-ACETYLGLUTPREDUCT-RXN)
   enzyme: N-acetyl-gamma-glutamyl-phosphate reductase, encoded by PFLU_RS27315
5. L-glutamate + N-acetyl-L-glutamate 5-semialdehyde => N-acetyl-L-ornithine + 2-oxoglutarate (EC 2.6.1.11; ACETYLORNTRANSAM-RXN)
   enzyme: acetylornithine aminotransferase, encoded by PFLU_RS27595
   enzyme: aspartate aminotransferase family protein, encoded by PFLU_RS07995, PFLU_RS23315
6. N-acetyl-L-ornithine + H2O => L-ornithine + acetate (EC 3.5.1.16; ACETYLORNDEACET-RXN)
   enzyme: acetylornithine deacetylase, encoded by argE (PFLU_RS20950), PFLU_RS28860, argE (PFLU_RS19745)
7. L-ornithine + carbamoyl phosphate <=> H+ + L-citrulline + phosphate (EC 2.1.3.3; ORNCARBAMTRANSFER-RXN)
   enzyme: ornithine carbamoyltransferase, encoded by PFLU_RS23975, argF (PFLU_RS05680)
   follows step 1
8. L-aspartate + L-citrulline + ATP => H+ + L-arginino-succinate + diphosphate + AMP (EC 6.3.4.5; ARGSUCCINSYN-RXN)
   enzyme: argininosuccinate synthase, encoded by PFLU_RS05725
9. L-arginino-succinate => L-arginine + fumarate (EC 4.3.2.1; ARGSUCCINLYA-RXN)
   enzyme: argininosuccinate lyase, encoded by argH (PFLU_RS29220)

Genes (15): carB, PFLU_RS25885, PFLU_RS24175, argA, argB, PFLU_RS27315, PFLU_RS27595, PFLU_RS07995, PFLU_RS23315, argE, PFLU_RS28860, PFLU_RS23975, argF, PFLU_RS05725, argH

Identifier: ARGSYN-PWY
Pathway class: L-arginine Biosynthesis
Sub-pathways: L-ornithine biosynthesis I
Evidence: computational
